Organism: Glycine soja
Source: PlantRegMap
Method: promoter scan with the factor's binding motif, no further support

Genes with the motif in their promoter (1203):
glysoja_024951, glysoja_021632, glysoja_008631, glysoja_008955, glysoja_001094, glysoja_046258, glysoja_006759, glysoja_044514, glysoja_031508, glysoja_006928, glysoja_043824, glysoja_001293, glysoja_037471, glysoja_027223, glysoja_006058, glysoja_000332, glysoja_005184, glysoja_008198, glysoja_044732, glysoja_024272, glysoja_029096, glysoja_027487, glysoja_007260, glysoja_022079, glysoja_031382,
glysoja_002477, glysoja_041985, glysoja_012881, glysoja_018926, glysoja_045803, glysoja_012598, glysoja_010676, glysoja_011999, glysoja_010066, glysoja_040372, glysoja_048888, glysoja_020335, glysoja_030899, glysoja_027590, glysoja_016606, glysoja_028759, glysoja_036909, glysoja_004577, glysoja_047154, glysoja_032314, glysoja_000481, glysoja_033198, glysoja_042357, glysoja_004235, glysoja_031929,
glysoja_014361, glysoja_005992, glysoja_048587, glysoja_018236, glysoja_046958, glysoja_044552, glysoja_027093, glysoja_007782, glysoja_043096, glysoja_044653, glysoja_022764, glysoja_009598, glysoja_036394, glysoja_046198, glysoja_021540, glysoja_040092, glysoja_047001, glysoja_024978, glysoja_043400, glysoja_018965, glysoja_044736, glysoja_033423, glysoja_038197, glysoja_024906, glysoja_035926,
glysoja_008691, glysoja_019264, glysoja_034840, glysoja_003781, glysoja_050195, glysoja_044225, glysoja_044884, glysoja_037893, glysoja_008373, glysoja_008928, glysoja_015767, glysoja_041743, glysoja_039773, glysoja_049753, glysoja_047962, glysoja_031101, glysoja_008634, glysoja_007169, glysoja_012019, glysoja_029991, glysoja_041627, glysoja_006949, glysoja_024172, glysoja_025901, glysoja_004429,
glysoja_048886, glysoja_047181, glysoja_049024, glysoja_002200, glysoja_020404, glysoja_018347, glysoja_040800, glysoja_001791, glysoja_010379, glysoja_024037, glysoja_013394, glysoja_035930, glysoja_035174, glysoja_024968, glysoja_006734, glysoja_019093, glysoja_035791, glysoja_000093, glysoja_005635, glysoja_016865, glysoja_040493, glysoja_026687, glysoja_040101, glysoja_020695, glysoja_045645,
glysoja_020975, glysoja_002342, glysoja_013703, glysoja_009297, glysoja_004672, glysoja_026881, glysoja_029904, glysoja_007104, glysoja_024708, glysoja_013898, glysoja_045592, glysoja_011677, glysoja_033022, glysoja_044059, glysoja_047569, glysoja_048722, glysoja_043454, glysoja_014139, glysoja_045908, glysoja_007895, glysoja_005838, glysoja_016577, glysoja_003661, glysoja_005477, glysoja_038208,
glysoja_017288, glysoja_026274, glysoja_044920, glysoja_000298, glysoja_025893, glysoja_014512, glysoja_033963, glysoja_011044, glysoja_032548, glysoja_009151, glysoja_037810, glysoja_040473, glysoja_010357, glysoja_001618, glysoja_009345, glysoja_032567, glysoja_040230, glysoja_047271, glysoja_038839, glysoja_019456, glysoja_004679, glysoja_042740, glysoja_020390, glysoja_037348, glysoja_003652,
glysoja_025697, glysoja_037292, glysoja_004737, glysoja_008203, glysoja_012761, glysoja_000578, glysoja_012822, glysoja_008365, glysoja_049221, glysoja_026193, glysoja_031737, glysoja_012280, glysoja_004365, glysoja_016676, glysoja_015043, glysoja_026201, glysoja_046287, glysoja_014679, glysoja_015711, glysoja_028361, glysoja_015774, glysoja_011581, glysoja_023646, glysoja_026806, glysoja_004508,
glysoja_022465, glysoja_004802, glysoja_041176, glysoja_031305, glysoja_017938, glysoja_003379, glysoja_019650, glysoja_028220, glysoja_036991, glysoja_040934, glysoja_035272, glysoja_017547, glysoja_011276, glysoja_030048, glysoja_042571, glysoja_010663, glysoja_002808, glysoja_006204, glysoja_027744, glysoja_026173, glysoja_018797, glysoja_012902, glysoja_012025, glysoja_012504, glysoja_018170,
glysoja_037524, glysoja_039795, glysoja_013166, glysoja_040514, glysoja_040456, glysoja_031866, glysoja_023566, glysoja_018066, glysoja_011509, glysoja_010735, glysoja_009850, glysoja_002494, glysoja_038459, glysoja_000062, glysoja_017495, glysoja_011938, glysoja_035919, glysoja_007970, glysoja_009090, glysoja_042556, glysoja_010061, glysoja_037993, glysoja_008603, glysoja_015012, glysoja_030306,
glysoja_046879, glysoja_013679, glysoja_015799, glysoja_043447, glysoja_000435, glysoja_004963, glysoja_005947, glysoja_037427, glysoja_021316, glysoja_027402, glysoja_008157, glysoja_042364, glysoja_014872, glysoja_020034, glysoja_006811, glysoja_042289, glysoja_036869, glysoja_015589, glysoja_029925, glysoja_020471, glysoja_038542, glysoja_006566, glysoja_005166, glysoja_013888, glysoja_033057,
glysoja_046799, glysoja_028480, glysoja_030788, glysoja_030960, glysoja_041752, glysoja_016539, glysoja_006680, glysoja_042322, glysoja_015159, glysoja_049192, glysoja_047936, glysoja_034644, glysoja_018215, glysoja_010262, glysoja_005948, glysoja_038398, glysoja_040492, glysoja_039958, glysoja_024184, glysoja_000056, glysoja_001187, glysoja_026037, glysoja_020588, glysoja_009079, glysoja_012348,
glysoja_010044, glysoja_035339, glysoja_022614, glysoja_032769, glysoja_011036, glysoja_045821, glysoja_007292, glysoja_040746, glysoja_046385, glysoja_000149, glysoja_028959, glysoja_024399, glysoja_039699, glysoja_044167, glysoja_031082, glysoja_018353, glysoja_011484, glysoja_022770, glysoja_044131, glysoja_040758, glysoja_030693, glysoja_042066, glysoja_022181, glysoja_045440, glysoja_018374,
glysoja_035278, glysoja_018991, glysoja_005264, glysoja_030055, glysoja_020196, glysoja_011470, glysoja_015874, glysoja_036714, glysoja_038172, glysoja_023142, glysoja_004024, glysoja_021928, glysoja_008669, glysoja_023666, glysoja_048268, glysoja_013406, glysoja_037271, glysoja_006393, glysoja_029535, glysoja_025421, glysoja_027942, glysoja_011370, glysoja_021032, glysoja_021284, glysoja_033752,
glysoja_015929, glysoja_034727, glysoja_028623, glysoja_030453, glysoja_009827, glysoja_013665, glysoja_037000, glysoja_007864, glysoja_023255, glysoja_002476, glysoja_040366, glysoja_017463, glysoja_028151, glysoja_045802, glysoja_004405, glysoja_043645, glysoja_028995, glysoja_036439, glysoja_035303, glysoja_003677, glysoja_027051, glysoja_038819, glysoja_039727, glysoja_007972, glysoja_005210,
glysoja_047045, glysoja_029743, glysoja_043261, glysoja_011725, glysoja_028951, glysoja_032366, glysoja_025535, glysoja_048718, glysoja_013949, glysoja_025137, glysoja_031773, glysoja_031995, glysoja_019957, glysoja_035054, glysoja_041169, glysoja_006807, glysoja_031701, glysoja_001201, glysoja_015951, glysoja_039365, glysoja_011465, glysoja_026863, glysoja_046156, glysoja_024991, glysoja_024666,
glysoja_036642, glysoja_030340, glysoja_017973, glysoja_047771, glysoja_016073, glysoja_040194, glysoja_047762, glysoja_006042, glysoja_036223, glysoja_022613, glysoja_027483, glysoja_027496, glysoja_021802, glysoja_033831, glysoja_013603, glysoja_014009, glysoja_015289, glysoja_016378, glysoja_014423, glysoja_017282, glysoja_033083, glysoja_032547, glysoja_048422, glysoja_004084, glysoja_007959,
glysoja_012293, glysoja_001238, glysoja_039143, glysoja_007912, glysoja_023656, glysoja_019679, glysoja_023710, glysoja_004555, glysoja_018366, glysoja_026750, glysoja_047585, glysoja_034614, glysoja_029455, glysoja_019047, glysoja_035354, glysoja_030257, glysoja_046546, glysoja_026509, glysoja_033282, glysoja_024006, glysoja_018241, glysoja_039672, glysoja_016059, glysoja_011842, glysoja_006344,
glysoja_041186, glysoja_003832, glysoja_009043, glysoja_017091, glysoja_019868, glysoja_024426, glysoja_004986, glysoja_035459, glysoja_023670, glysoja_009047, glysoja_023150, glysoja_020329, glysoja_043290, glysoja_041435, glysoja_025619, glysoja_022866, glysoja_043667, glysoja_007179, glysoja_034641, glysoja_041239, glysoja_015439, glysoja_043097, glysoja_018387, glysoja_027602, glysoja_009627,
glysoja_011266, glysoja_004872, glysoja_022187, glysoja_023932, glysoja_047963, glysoja_013729, glysoja_039152, glysoja_013915, glysoja_005851, glysoja_029305, glysoja_031559, glysoja_020169, glysoja_049728, glysoja_002761, glysoja_004162, glysoja_040710, glysoja_035277, glysoja_004786, glysoja_023682, glysoja_031467, glysoja_020559, glysoja_039481, glysoja_000259, glysoja_010902, glysoja_017761,
glysoja_011980, glysoja_016149, glysoja_032629, glysoja_012635, glysoja_020597, glysoja_021256, glysoja_004444, glysoja_042837, glysoja_022294, glysoja_008957, glysoja_036397, glysoja_034578, glysoja_010805, glysoja_033085, glysoja_008863, glysoja_038556, glysoja_011960, glysoja_029225, glysoja_007658, glysoja_030011, glysoja_034892, glysoja_044537, glysoja_022225, glysoja_036758, glysoja_050229,
glysoja_011331, glysoja_000074, glysoja_004198, glysoja_008228, glysoja_003171, glysoja_043678, glysoja_024277, glysoja_028195, glysoja_000994, glysoja_029910, glysoja_043632, glysoja_018318, glysoja_010326, glysoja_047449, glysoja_004914, glysoja_000877, glysoja_047656, glysoja_016200, glysoja_034747, glysoja_024253, glysoja_027029, glysoja_014398, glysoja_046661, glysoja_049713, glysoja_043331,
glysoja_037998, glysoja_000875, glysoja_007758, glysoja_006467, glysoja_049708, glysoja_035609, glysoja_005405, glysoja_022724, glysoja_035775, glysoja_007218, glysoja_021063, glysoja_038090, glysoja_050238, glysoja_044904, glysoja_012911, glysoja_042425, glysoja_042189, glysoja_041360, glysoja_024514, glysoja_028688, glysoja_000682, glysoja_016094, glysoja_030271, glysoja_020408, glysoja_003632,
glysoja_027302, glysoja_017336, glysoja_005092, glysoja_029079, glysoja_014045, glysoja_006753, glysoja_049430, glysoja_043197, glysoja_039168, glysoja_032731, glysoja_038287, glysoja_029805, glysoja_034735, glysoja_025056, glysoja_008687, glysoja_024656, glysoja_050263, glysoja_025711, glysoja_049449, glysoja_011738, glysoja_028752, glysoja_006180, glysoja_024341, glysoja_018968, glysoja_003502,
glysoja_022758, glysoja_006496, glysoja_007851, glysoja_019707, glysoja_012668, glysoja_032457, glysoja_011382, glysoja_011865, glysoja_011799, glysoja_003947, glysoja_009185, glysoja_040318, glysoja_009032, glysoja_020873, glysoja_003150, glysoja_008383, glysoja_038216, glysoja_028922, glysoja_008143, glysoja_016779, glysoja_027306, glysoja_026136, glysoja_014080, glysoja_021344, glysoja_024502,
glysoja_020069, glysoja_030003, glysoja_046341, glysoja_018346, glysoja_003306, glysoja_008357, glysoja_006173, glysoja_000199, glysoja_003183, glysoja_017476, glysoja_045194, glysoja_004685, glysoja_024987, glysoja_041065, glysoja_000932, glysoja_042964, glysoja_016007, glysoja_032285, glysoja_007365, glysoja_011210, glysoja_008406, glysoja_041359, glysoja_044253, glysoja_034162, glysoja_042741,
glysoja_046831, glysoja_006794, glysoja_001503, glysoja_041125, glysoja_044438, glysoja_009715, glysoja_005093, glysoja_011724, glysoja_048194, glysoja_010883, glysoja_045469, glysoja_032337, glysoja_011479, glysoja_023498, glysoja_046384, glysoja_018370, glysoja_011219, glysoja_007690, glysoja_022040, glysoja_045149, glysoja_013050, glysoja_015612, glysoja_009651, glysoja_022388, glysoja_034294,
glysoja_019610, glysoja_015027, glysoja_016989, glysoja_042866, glysoja_004381, glysoja_007198, glysoja_024999, glysoja_042467, glysoja_030389, glysoja_022098, glysoja_025028, glysoja_013587, glysoja_002022, glysoja_008551, glysoja_019339, glysoja_018936, glysoja_029940, glysoja_019563, glysoja_035867, glysoja_018450, glysoja_011173, glysoja_002071, glysoja_001549, glysoja_041447, glysoja_006997,
glysoja_002367, glysoja_023800, glysoja_019237, glysoja_028117, glysoja_043723, glysoja_012793, glysoja_006917, glysoja_046169, glysoja_009882, glysoja_015339, glysoja_004209, glysoja_043441, glysoja_040315, glysoja_005197, glysoja_021837, glysoja_033331, glysoja_010579, glysoja_010486, glysoja_039381, glysoja_019390, glysoja_027608, glysoja_039721, glysoja_015553, glysoja_021600, glysoja_014160,
glysoja_018479, glysoja_030644, glysoja_015009, glysoja_017940, glysoja_030130, glysoja_045430, glysoja_045184, glysoja_050124, glysoja_017233, glysoja_027368, glysoja_035473, glysoja_016494, glysoja_008680, glysoja_013105, glysoja_039137, glysoja_010477, glysoja_026237, glysoja_025536, glysoja_046426, glysoja_018178, glysoja_010453, glysoja_017377, glysoja_007792, glysoja_012415, glysoja_028275,
glysoja_017316, glysoja_006394, glysoja_028399, glysoja_030315, glysoja_025978, glysoja_015047, glysoja_002952, glysoja_009993, glysoja_024005, glysoja_006453, glysoja_047508, glysoja_003427, glysoja_024093, glysoja_026160, glysoja_022471, glysoja_014844, glysoja_032896, glysoja_003055, glysoja_007513, glysoja_020060, glysoja_020591, glysoja_012407, glysoja_003092, glysoja_005385, glysoja_016677,
glysoja_050194, glysoja_008956, glysoja_034207, glysoja_020515, glysoja_036001, glysoja_040283, glysoja_011461, glysoja_016645, glysoja_036079, glysoja_041455, glysoja_048337, glysoja_007699, glysoja_037529, glysoja_011035, glysoja_012241, glysoja_001197, glysoja_032130, glysoja_044351, glysoja_043638, glysoja_006415, glysoja_009082, glysoja_046598, glysoja_031593, glysoja_038375, glysoja_050258,
glysoja_030718, glysoja_048875, glysoja_043014, glysoja_029667, glysoja_038263, glysoja_019985, glysoja_028194, glysoja_028286, glysoja_018652, glysoja_043988, glysoja_014230, glysoja_025351, glysoja_036238, glysoja_019322, glysoja_036745, glysoja_024754, glysoja_039730, glysoja_045695, glysoja_039585, glysoja_036675, glysoja_007874, glysoja_046155, glysoja_024922, glysoja_035023, glysoja_040935,
glysoja_029331, glysoja_050310, glysoja_030932, glysoja_011814, glysoja_047703, glysoja_020130, glysoja_014582, glysoja_000796, glysoja_033319, glysoja_033633, glysoja_009418, glysoja_033338, glysoja_032989, glysoja_046606, glysoja_030809, glysoja_028203, glysoja_009482, glysoja_044283, glysoja_023243, glysoja_010925, glysoja_011965, glysoja_035435, glysoja_021577, glysoja_026725, glysoja_014059,
glysoja_024728, glysoja_011867, glysoja_004954, glysoja_040987, glysoja_021877, glysoja_028849, glysoja_010932, glysoja_043979, glysoja_026205, glysoja_036322, glysoja_014625, glysoja_012898, glysoja_004627, glysoja_023618, glysoja_021931, glysoja_039542, glysoja_007013, glysoja_017433, glysoja_042579, glysoja_017278, glysoja_001900, glysoja_037064, glysoja_045959, glysoja_020363, glysoja_036366,
glysoja_038894, glysoja_037845, glysoja_041863, glysoja_003765, glysoja_012249, glysoja_014117, glysoja_020638, glysoja_015981, glysoja_010705, glysoja_017965, glysoja_044540, glysoja_045502, glysoja_015419, glysoja_003616, glysoja_036338, glysoja_010501, glysoja_027753, glysoja_002025, glysoja_005945, glysoja_020487, glysoja_014828, glysoja_027926, glysoja_043681, glysoja_044275, glysoja_036490,
glysoja_023627, glysoja_014475, glysoja_029737, glysoja_018878, glysoja_017472, glysoja_024085, glysoja_045250, glysoja_005580, glysoja_037038, glysoja_035757, glysoja_028900, glysoja_018444, glysoja_034721, glysoja_008234, glysoja_048971, glysoja_030064, glysoja_015776, glysoja_035400, glysoja_031938, glysoja_018227, glysoja_041468, glysoja_036564, glysoja_016463, glysoja_018004, glysoja_030918,
glysoja_018465, glysoja_021769, glysoja_009328, glysoja_006343, glysoja_009354, glysoja_032191, glysoja_010654, glysoja_024159, glysoja_025876, glysoja_019825, glysoja_011175, glysoja_030470, glysoja_003435, glysoja_009054, glysoja_024719, glysoja_026367, glysoja_008164, glysoja_014295, glysoja_027267, glysoja_005741, glysoja_023312, glysoja_030698, glysoja_027173, glysoja_024433, glysoja_021020,
glysoja_012171, glysoja_044705, glysoja_009893, glysoja_049750, glysoja_044426, glysoja_015825, glysoja_024183, glysoja_021895, glysoja_011784, glysoja_004043, glysoja_010353, glysoja_017976, glysoja_037933, glysoja_026711, glysoja_011450, glysoja_039586, glysoja_041078, glysoja_014861, glysoja_025131, glysoja_038286, glysoja_035560, glysoja_018685, glysoja_039362, glysoja_037496, glysoja_001545,
glysoja_028261, glysoja_042526, glysoja_041329, glysoja_025207, glysoja_012890, glysoja_015069, glysoja_005916, glysoja_008153, glysoja_048915, glysoja_027143, glysoja_039807, glysoja_036658, glysoja_023603, glysoja_047952, glysoja_013614, glysoja_044461, glysoja_043916, glysoja_029739, glysoja_020656, glysoja_035774, glysoja_043105, glysoja_012360, glysoja_036617, glysoja_029130, glysoja_008034,
glysoja_010567, glysoja_046877, glysoja_034517, glysoja_018109, glysoja_017362, glysoja_027331, glysoja_005984, glysoja_017226, glysoja_013015, glysoja_029906, glysoja_044687, glysoja_048364, glysoja_041538, glysoja_029401, glysoja_038147, glysoja_037307, glysoja_031267, glysoja_019994, glysoja_042456, glysoja_012792, glysoja_021828, glysoja_022628, glysoja_028031, glysoja_004599, glysoja_003461,
glysoja_015993, glysoja_027120, glysoja_029308, glysoja_046157, glysoja_044932, glysoja_045190, glysoja_015321, glysoja_006236, glysoja_049720, glysoja_049368, glysoja_038596, glysoja_009497, glysoja_001622, glysoja_013956, glysoja_038444, glysoja_032990, glysoja_036387, glysoja_032952, glysoja_026541, glysoja_027323, glysoja_036487, glysoja_027845, glysoja_025186, glysoja_031808, glysoja_048185,
glysoja_023276, glysoja_035014, glysoja_014593, glysoja_042610, glysoja_041602, glysoja_048371, glysoja_016621, glysoja_041908, glysoja_020336, glysoja_012180, glysoja_011070, glysoja_005654, glysoja_038206, glysoja_015670, glysoja_037947, glysoja_028299, glysoja_020138, glysoja_047194, glysoja_011143, glysoja_014311, glysoja_047028, glysoja_002214, glysoja_049153, glysoja_025312, glysoja_006956,
glysoja_024104, glysoja_046041, glysoja_030665, glysoja_003917, glysoja_007865, glysoja_042068, glysoja_045144, glysoja_046977, glysoja_011460, glysoja_044665, glysoja_040258, glysoja_018492, glysoja_046727, glysoja_005946, glysoja_045448, glysoja_017894, glysoja_012678, glysoja_046679, glysoja_025733, glysoja_022314, glysoja_050340, glysoja_016810, glysoja_019560, glysoja_014025, glysoja_006383,
glysoja_027403, glysoja_003909, glysoja_017835, glysoja_013255, glysoja_012148, glysoja_040881, glysoja_043777, glysoja_011773, glysoja_029727, glysoja_037088, glysoja_020299, glysoja_044643, glysoja_038922, glysoja_020890, glysoja_033001, glysoja_004010, glysoja_009062, glysoja_043915, glysoja_049325, glysoja_037936, glysoja_023062, glysoja_037563, glysoja_008390, glysoja_011004, glysoja_006112,
glysoja_026363, glysoja_042443, glysoja_039937, glysoja_012122, glysoja_024879, glysoja_028246, glysoja_041487, glysoja_005201, glysoja_016879, glysoja_007455, glysoja_042745, glysoja_031263, glysoja_010009, glysoja_027134, glysoja_020892, glysoja_048095, glysoja_010729, glysoja_017650, glysoja_012794, glysoja_033694, glysoja_009592, glysoja_029484, glysoja_043629, glysoja_031868, glysoja_012653,
glysoja_015116, glysoja_027971, glysoja_049226, glysoja_001239, glysoja_039456, glysoja_047116, glysoja_027973, glysoja_049260, glysoja_001700, glysoja_033111, glysoja_012530, glysoja_021493, glysoja_027282, glysoja_017844, glysoja_019282, glysoja_000300, glysoja_031395, glysoja_034032, glysoja_005135, glysoja_042861, glysoja_013179, glysoja_034271, glysoja_018912, glysoja_001310, glysoja_021320,
glysoja_015850, glysoja_022853, glysoja_045079, glysoja_048021, glysoja_016770, glysoja_037368, glysoja_020029, glysoja_026044, glysoja_010253, glysoja_049421, glysoja_006063, glysoja_009477, glysoja_028624, glysoja_025971, glysoja_020227, glysoja_004260, glysoja_042437, glysoja_007099, glysoja_031780, glysoja_048391, glysoja_032834, glysoja_024228, glysoja_029694, glysoja_021736, glysoja_023703,
glysoja_003540, glysoja_022661, glysoja_008286

Regulon: glysoja_024602 targets
